Pathway: Streptomycin biosynthesis - Candidatus Falkowbacteria bacterium NC_groundwater_1683_Pr3_B-0.1um_40_26
KEGG pathway fbn00521
Organism: Candidatus Falkowbacteria bacterium NC_groundwater_1683_Pr3_B-0.1um_40_26 (Prokaryotes > Bacteria > Bacteria incertae sedis > Bacteria candidate phyla)
The steps and any description are KEGG's general ones. This genome's genes are matched to them by orthology.
Only part of this genome's gene assignments is listed here.
Class: Metabolism > Biosynthesis of other secondary metabolites

[dTDP-L-Rha biosynthesis, Glc-1P => dTDP-L-Rha (module M00793, complete in this genome)]
Step 1: D-Glucose 1-phosphate => dTDP-glucose. Reaction R02328.
Step 2: dTDP-glucose => dTDP-4-oxo-6-deoxy-D-glucose. dTDP-glucose <=> dTDP-4-oxo-6-deoxy-D-glucose + H2O (R06513, EC 4.2.1.46). Catalysed by dTDP-glucose 4,6-dehydratase: rfbB (HY931_00290).
Step 3: dTDP-4-oxo-6-deoxy-D-glucose => dTDP-4-dehydro-beta-L-rhamnose. Reaction R06514.
Step 4: dTDP-4-dehydro-beta-L-rhamnose => dTDP-L-rhamnose. dTDP-L-rhamnose + NADP+ <=> dTDP-4-dehydro-beta-L-rhamnose + NADPH + H+ (R02777, EC 1.1.1.133). Catalysed by dTDP-4-dehydrorhamnose reductase: rfbD (HY931_01705).

[Modules complete in this genome]
dTDP-L-Rha biosynthesis, Glc-1P => dTDP-L-Rha (M00793)
